One subsystem of EMBL GEMs Thermosulfurimonas dismutans S95, a genome-scale metabolic model of Thermosulfurimonas dismutans S95: 4 reactions and 3 genes.
The model file names no subsystems; reactions are grouped by the subsystem or pathway that their identifiers have in BiGG, VMH, KEGG or MetaCyc, so a group may be only a fragment of its pathway.

1. Nitric oxide reductase (rubredoxin)
   2 H+ + 2 Nitric oxide + 2 Rubredoxin reduced => H2O + Nitrous oxide + 2 Rubredoxin oxidized  (cytosol)
   Genes: WP_068668971.1 and WP_068668972.1

2. Nitrous oxide reductase (nadh), EC 1.7.99.6
   H+ + Nitrous oxide + NADH => H2O + NAD+ + Nitrogen  (cytosol)
   Genes: WP_068668931.1

3. Nitrite Reductase (Ubiquinole-8, periplasm)
   3 Ubiquinol-8 [cytosol] + 2 H+ [periplasm] + Nitrite [periplasm] => 3 Ubiquinone-8 [cytosol] + 2 H2O [periplasm] + Ammonium [periplasm]

4. Nitrite Reductase (Menaquinole-8, periplasm)
   3 Menaquinol 8 [cytosol] + 2 H+ [periplasm] + Nitrite [periplasm] => 3 Menaquinone 8 [cytosol] + 2 H2O [periplasm] + Ammonium [periplasm]

Subsystem: Nitrogen metabolism